Organism: Cicer arietinum

Inferred computationally, by protein orthology, from the curated rice pathway; names of forms and residue numbers follow that pathway's proteins.

Steps in order:

Reaction 1: Glutamate--cysteine ligase
Inputs: L-Cys + L-Glu + ATP
Outputs: gGluCys + Pi + ADP
Takes place in: cytosol
Catalysed by: Ca_10907, glutamate-cysteine ligase activity (EC 6.3.2.2)
Where:
  L-Cys = L-cysteine zwitterion
  L-Glu = L-glutamate(1-)
  gGluCys = L-gamma-glutamyl-L-cysteinate(1-)
Follows, from another pathway: 5-oxoprolinase (ATP-hydrolysing)
Followed by: step 2

Reaction 2: glutathione synthetase
Inputs: gGluCys + ATP + Gly
Outputs: GSH + Pi + ADP
Takes place in: cytosol
Catalysed by: Homologues of glutathione synthetase (LOC_OS12G34380.1), glutathione synthase activity (EC 6.3.2.3)
Where:
  Gly = glycine zwitterion
  GSH = glutathionate(1-)
  Homologues of glutathione synthetase (LOC_OS12G34380.1) = any of Ca_01184, Ca_01185

Genes (3): Ca_01184, Ca_01185, Ca_10907

Name of the pathway: Glutathione biosynthesis
Plant Reactome R-CAR-1119483

Parent pathway: Cofactor biosyntheses